Regulon: AALP_AA6G070700 targets
Species: Arabis alpina
Database: PlantRegMap
Method: promoter scan with the factor's binding motif, no further support

Genes with the motif in their promoter (1056):
AALP_AA1G002500, AALP_AA1G003800, AALP_AA1G003900, AALP_AA1G005900, AALP_AA1G007800, AALP_AA1G008600, AALP_AA1G016700, AALP_AA1G016800, AALP_AA1G017200, AALP_AA1G017600, AALP_AA1G023800, AALP_AA1G023900, AALP_AA1G024700, AALP_AA1G028000, AALP_AA1G028100, AALP_AA1G030300, AALP_AA1G030400, AALP_AA1G032200, AALP_AA1G043800, AALP_AA1G046300, AALP_AA1G046400, AALP_AA1G047800, AALP_AA1G051000, AALP_AA1G051300, AALP_AA1G053900,
AALP_AA1G054000, AALP_AA1G054700, AALP_AA1G055000, AALP_AA1G055500, AALP_AA1G059200, AALP_AA1G061100, AALP_AA1G062000, AALP_AA1G063400, AALP_AA1G065000, AALP_AA1G067100, AALP_AA1G068500, AALP_AA1G075200, AALP_AA1G085200, AALP_AA1G089400, AALP_AA1G089900, AALP_AA1G094800, AALP_AA1G094900, AALP_AA1G101700, AALP_AA1G101900, AALP_AA1G103400, AALP_AA1G109200, AALP_AA1G109300, AALP_AA1G109500, AALP_AA1G114600, AALP_AA1G120300,
AALP_AA1G124000, AALP_AA1G125600, AALP_AA1G126600, AALP_AA1G130000, AALP_AA1G130600, AALP_AA1G132700, AALP_AA1G133700, AALP_AA1G134800, AALP_AA1G135800, AALP_AA1G138000, AALP_AA1G138100, AALP_AA1G139000, AALP_AA1G144000, AALP_AA1G146600, AALP_AA1G148300, AALP_AA1G149600, AALP_AA1G151800, AALP_AA1G151900, AALP_AA1G152000, AALP_AA1G155400, AALP_AA1G156000, AALP_AA1G159000, AALP_AA1G165500, AALP_AA1G165600, AALP_AA1G165800,
AALP_AA1G165900, AALP_AA1G166100, AALP_AA1G172800, AALP_AA1G177900, AALP_AA1G181700, AALP_AA1G187800, AALP_AA1G198300, AALP_AA1G199300, AALP_AA1G200800, AALP_AA1G205300, AALP_AA1G210100, AALP_AA1G213700, AALP_AA1G219300, AALP_AA1G225500, AALP_AA1G226600, AALP_AA1G227100, AALP_AA1G231000, AALP_AA1G235100, AALP_AA1G244500, AALP_AA1G249100, AALP_AA1G250200, AALP_AA1G251300, AALP_AA1G255500, AALP_AA1G258900, AALP_AA1G262500,
AALP_AA1G262600, AALP_AA1G263500, AALP_AA1G263600, AALP_AA1G266500, AALP_AA1G267800, AALP_AA1G268400, AALP_AA1G270900, AALP_AA1G276600, AALP_AA1G277800, AALP_AA1G284100, AALP_AA1G291800, AALP_AA1G293400, AALP_AA1G293500, AALP_AA1G294500, AALP_AA1G295900, AALP_AA1G297800, AALP_AA1G300800, AALP_AA1G306900, AALP_AA1G307500, AALP_AA1G310000, AALP_AA1G315500, AALP_AA1G320300, AALP_AA1G328000, AALP_AA1G331500, AALP_AA1G335500,
AALP_AA1G339400, AALP_AA1G340200, AALP_AA1G343300, AALP_AA1G343600, AALP_AA1G346900, AALP_AA1G347800, AALP_AA1G348600, AALP_AA2G004800, AALP_AA2G004900, AALP_AA2G007300, AALP_AA2G007400, AALP_AA2G008900, AALP_AA2G011100, AALP_AA2G011200, AALP_AA2G011600, AALP_AA2G012500, AALP_AA2G013500, AALP_AA2G027600, AALP_AA2G029600, AALP_AA2G034100, AALP_AA2G036700, AALP_AA2G037200, AALP_AA2G046300, AALP_AA2G060000, AALP_AA2G061500,
AALP_AA2G061900, AALP_AA2G068400, AALP_AA2G074800, AALP_AA2G075100, AALP_AA2G075800, AALP_AA2G077400, AALP_AA2G079200, AALP_AA2G081600, AALP_AA2G083800, AALP_AA2G089300, AALP_AA2G092000, AALP_AA2G097500, AALP_AA2G102700, AALP_AA2G104000, AALP_AA2G110000, AALP_AA2G111400, AALP_AA2G117100, AALP_AA2G120000, AALP_AA2G125300, AALP_AA2G129300, AALP_AA2G133000, AALP_AA2G135700, AALP_AA2G138600, AALP_AA2G141300, AALP_AA2G142500,
AALP_AA2G142800, AALP_AA2G142900, AALP_AA2G143000, AALP_AA2G146600, AALP_AA2G149100, AALP_AA2G149200, AALP_AA2G149400, AALP_AA2G150300, AALP_AA2G151300, AALP_AA2G154700, AALP_AA2G154900, AALP_AA2G158700, AALP_AA2G158800, AALP_AA2G160200, AALP_AA2G160300, AALP_AA2G161200, AALP_AA2G166500, AALP_AA2G167500, AALP_AA2G167600, AALP_AA2G168700, AALP_AA2G175300, AALP_AA2G182000, AALP_AA2G190400, AALP_AA2G192200, AALP_AA2G195200,
AALP_AA2G195500, AALP_AA2G196600, AALP_AA2G196900, AALP_AA2G197500, AALP_AA2G198600, AALP_AA2G213200, AALP_AA2G213700, AALP_AA2G217700, AALP_AA2G219200, AALP_AA2G220100, AALP_AA2G228300, AALP_AA2G228600, AALP_AA2G229800, AALP_AA2G229900, AALP_AA2G235300, AALP_AA2G238100, AALP_AA2G239300, AALP_AA2G253900, AALP_AA2G257200, AALP_AA2G258700, AALP_AA2G259700, AALP_AA2G260900, AALP_AA2G262600, AALP_AA3G000100, AALP_AA3G001400,
AALP_AA3G001500, AALP_AA3G015100, AALP_AA3G016100, AALP_AA3G017400, AALP_AA3G017500, AALP_AA3G023700, AALP_AA3G024300, AALP_AA3G024600, AALP_AA3G024700, AALP_AA3G024800, AALP_AA3G025600, AALP_AA3G026700, AALP_AA3G029600, AALP_AA3G029700, AALP_AA3G032200, AALP_AA3G038700, AALP_AA3G045200, AALP_AA3G046300, AALP_AA3G046400, AALP_AA3G055800, AALP_AA3G056300, AALP_AA3G057700, AALP_AA3G059600, AALP_AA3G060200, AALP_AA3G063100,
AALP_AA3G067300, AALP_AA3G067400, AALP_AA3G068500, AALP_AA3G072200, AALP_AA3G072300, AALP_AA3G077200, AALP_AA3G080600, AALP_AA3G086000, AALP_AA3G088000, AALP_AA3G090300, AALP_AA3G095400, AALP_AA3G098600, AALP_AA3G101600, AALP_AA3G103600, AALP_AA3G106700, AALP_AA3G107400, AALP_AA3G109800, AALP_AA3G110600, AALP_AA3G111400, AALP_AA3G118000, AALP_AA3G125600, AALP_AA3G131700, AALP_AA3G133200, AALP_AA3G133300, AALP_AA3G146200,
AALP_AA3G154200, AALP_AA3G158700, AALP_AA3G159800, AALP_AA3G159900, AALP_AA3G165300, AALP_AA3G169200, AALP_AA3G170500, AALP_AA3G173500, AALP_AA3G173700, AALP_AA3G174400, AALP_AA3G179100, AALP_AA3G179500, AALP_AA3G180900, AALP_AA3G183000, AALP_AA3G186600, AALP_AA3G189400, AALP_AA3G193500, AALP_AA3G194800, AALP_AA3G197500, AALP_AA3G208500, AALP_AA3G214600, AALP_AA3G215800, AALP_AA3G216100, AALP_AA3G221500, AALP_AA3G225800,
AALP_AA3G227800, AALP_AA3G227900, AALP_AA3G236900, AALP_AA3G241100, AALP_AA3G242400, AALP_AA3G247800, AALP_AA3G258100, AALP_AA3G260800, AALP_AA3G262200, AALP_AA3G262800, AALP_AA3G263600, AALP_AA3G266600, AALP_AA3G276200, AALP_AA3G278200, AALP_AA3G279300, AALP_AA3G280300, AALP_AA3G281600, AALP_AA3G281800, AALP_AA3G292600, AALP_AA3G294400, AALP_AA3G301200, AALP_AA3G301600, AALP_AA3G312700, AALP_AA3G315400, AALP_AA3G315500,
AALP_AA3G316600, AALP_AA3G319200, AALP_AA3G322400, AALP_AA3G324100, AALP_AA3G324700, AALP_AA3G325500, AALP_AA3G326400, AALP_AA3G329900, AALP_AA3G332200, AALP_AA3G332500, AALP_AA3G333100, AALP_AA3G334900, AALP_AA3G335000, AALP_AA3G338800, AALP_AA3G344400, AALP_AA3G347500, AALP_AA3G351200, AALP_AA3G352400, AALP_AA3G352500, AALP_AA3G356700, AALP_AA3G360600, AALP_AA3G363500, AALP_AA3G363700, AALP_AA3G365000, AALP_AA3G372400,
AALP_AA4G005600, AALP_AA4G005700, AALP_AA4G005800, AALP_AA4G005900, AALP_AA4G006800, AALP_AA4G009800, AALP_AA4G010300, AALP_AA4G011400, AALP_AA4G013700, AALP_AA4G014200, AALP_AA4G024700, AALP_AA4G030100, AALP_AA4G034300, AALP_AA4G034800, AALP_AA4G035000, AALP_AA4G035200, AALP_AA4G037800, AALP_AA4G041900, AALP_AA4G043600, AALP_AA4G043700, AALP_AA4G043800, AALP_AA4G044600, AALP_AA4G051400, AALP_AA4G052800, AALP_AA4G054500,
AALP_AA4G055200, AALP_AA4G058100, AALP_AA4G067400, AALP_AA4G072600, AALP_AA4G075500, AALP_AA4G077800, AALP_AA4G078900, AALP_AA4G079100, AALP_AA4G081100, AALP_AA4G092400, AALP_AA4G096300, AALP_AA4G097900, AALP_AA4G115200, AALP_AA4G116700, AALP_AA4G118700, AALP_AA4G126600, AALP_AA4G127400, AALP_AA4G128100, AALP_AA4G132400, AALP_AA4G137500, AALP_AA4G142800, AALP_AA4G142900, AALP_AA4G143500, AALP_AA4G143900, AALP_AA4G147900,
AALP_AA4G150000, AALP_AA4G152300, AALP_AA4G157000, AALP_AA4G160000, AALP_AA4G160300, AALP_AA4G160600, AALP_AA4G165800, AALP_AA4G167200, AALP_AA4G169800, AALP_AA4G172300, AALP_AA4G173400, AALP_AA4G173900, AALP_AA4G178300, AALP_AA4G178700, AALP_AA4G180200, AALP_AA4G185100, AALP_AA4G186700, AALP_AA4G188600, AALP_AA4G194800, AALP_AA4G196400, AALP_AA4G198800, AALP_AA4G199600, AALP_AA4G204300, AALP_AA4G208300, AALP_AA4G210400,
AALP_AA4G211300, AALP_AA4G211400, AALP_AA4G215700, AALP_AA4G215800, AALP_AA4G220000, AALP_AA4G221700, AALP_AA4G224200, AALP_AA4G225500, AALP_AA4G226900, AALP_AA4G234200, AALP_AA4G242400, AALP_AA4G247500, AALP_AA4G247900, AALP_AA4G251200, AALP_AA4G253800, AALP_AA4G254700, AALP_AA4G267100, AALP_AA5G005400, AALP_AA5G007600, AALP_AA5G010400, AALP_AA5G012300, AALP_AA5G012400, AALP_AA5G015400, AALP_AA5G015900, AALP_AA5G018300,
AALP_AA5G018400, AALP_AA5G027300, AALP_AA5G031900, AALP_AA5G033400, AALP_AA5G034200, AALP_AA5G036800, AALP_AA5G040500, AALP_AA5G044400, AALP_AA5G050900, AALP_AA5G052200, AALP_AA5G053100, AALP_AA5G053300, AALP_AA5G054000, AALP_AA5G055200, AALP_AA5G057300, AALP_AA5G059500, AALP_AA5G062300, AALP_AA5G063100, AALP_AA5G067600, AALP_AA5G068700, AALP_AA5G075200, AALP_AA5G076100, AALP_AA5G076200, AALP_AA5G076300, AALP_AA5G076400,
AALP_AA5G079500, AALP_AA5G080400, AALP_AA5G081600, AALP_AA5G086200, AALP_AA5G087500, AALP_AA5G087900, AALP_AA5G088500, AALP_AA5G089300, AALP_AA5G094500, AALP_AA5G094600, AALP_AA5G099900, AALP_AA5G105700, AALP_AA5G109500, AALP_AA5G109700, AALP_AA5G110200, AALP_AA5G113300, AALP_AA5G114700, AALP_AA5G114800, AALP_AA5G119100, AALP_AA5G119400, AALP_AA5G119600, AALP_AA5G121400, AALP_AA5G122400, AALP_AA5G134300, AALP_AA5G135200,
AALP_AA5G136100, AALP_AA5G136300, AALP_AA5G140900, AALP_AA5G143100, AALP_AA5G144300, AALP_AA5G155200, AALP_AA5G156600, AALP_AA5G159700, AALP_AA5G160600, AALP_AA5G160700, AALP_AA5G164500, AALP_AA5G165600, AALP_AA5G165700, AALP_AA5G167700, AALP_AA5G169500, AALP_AA5G172600, AALP_AA5G176300, AALP_AA5G179700, AALP_AA5G181500, AALP_AA5G182900, AALP_AA5G183400, AALP_AA5G188600, AALP_AA5G189400, AALP_AA5G190200, AALP_AA5G192800,
AALP_AA5G193300, AALP_AA5G196400, AALP_AA5G197500, AALP_AA5G212000, AALP_AA5G212100, AALP_AA5G215200, AALP_AA5G215300, AALP_AA5G222200, AALP_AA5G223800, AALP_AA5G227000, AALP_AA5G228400, AALP_AA5G230000, AALP_AA5G233300, AALP_AA5G233400, AALP_AA5G235700, AALP_AA5G240500, AALP_AA5G240700, AALP_AA5G241300, AALP_AA5G243100, AALP_AA5G243400, AALP_AA5G247300, AALP_AA5G248500, AALP_AA5G253400, AALP_AA5G255000, AALP_AA5G255700,
AALP_AA5G256100, AALP_AA5G256300, AALP_AA5G257400, AALP_AA5G258100, AALP_AA5G259700, AALP_AA5G271300, AALP_AA5G274800, AALP_AA5G277700, AALP_AA5G280200, AALP_AA5G280300, AALP_AA5G280500, AALP_AA5G280600, AALP_AA5G287000, AALP_AA5G293600, AALP_AA5G293700, AALP_AA6G007400, AALP_AA6G010900, AALP_AA6G015300, AALP_AA6G015400, AALP_AA6G019700, AALP_AA6G019800, AALP_AA6G034800, AALP_AA6G037600, AALP_AA6G037700, AALP_AA6G038100,
AALP_AA6G044200, AALP_AA6G044700, AALP_AA6G046100, AALP_AA6G048100, AALP_AA6G051100, AALP_AA6G051400, AALP_AA6G051500, AALP_AA6G052600, AALP_AA6G054900, AALP_AA6G055900, AALP_AA6G057500, AALP_AA6G064200, AALP_AA6G066600, AALP_AA6G077300, AALP_AA6G095500, AALP_AA6G097600, AALP_AA6G100800, AALP_AA6G101300, AALP_AA6G103400, AALP_AA6G106100, AALP_AA6G106800, AALP_AA6G120200, AALP_AA6G121700, AALP_AA6G122500, AALP_AA6G125800,
AALP_AA6G127500, AALP_AA6G129900, AALP_AA6G130300, AALP_AA6G130600, AALP_AA6G133800, AALP_AA6G133900, AALP_AA6G137900, AALP_AA6G138800, AALP_AA6G150000, AALP_AA6G152500, AALP_AA6G153800, AALP_AA6G155100, AALP_AA6G161200, AALP_AA6G175700, AALP_AA6G179200, AALP_AA6G183300, AALP_AA6G187300, AALP_AA6G188300, AALP_AA6G192100, AALP_AA6G193300, AALP_AA6G194400, AALP_AA6G195000, AALP_AA6G198100, AALP_AA6G199800, AALP_AA6G203500,
AALP_AA6G203900, AALP_AA6G210500, AALP_AA6G213900, AALP_AA6G215400, AALP_AA6G218500, AALP_AA6G222600, AALP_AA6G224300, AALP_AA6G224500, AALP_AA6G228300, AALP_AA6G232800, AALP_AA6G235000, AALP_AA6G235500, AALP_AA6G238300, AALP_AA6G241100, AALP_AA6G245800, AALP_AA6G246300, AALP_AA6G246800, AALP_AA6G248400, AALP_AA6G248500, AALP_AA6G250600, AALP_AA6G252600, AALP_AA6G252800, AALP_AA6G259900, AALP_AA6G260000, AALP_AA6G265400,
AALP_AA6G266000, AALP_AA6G269800, AALP_AA6G276300, AALP_AA6G276400, AALP_AA6G276800, AALP_AA6G279300, AALP_AA6G281600, AALP_AA6G289700, AALP_AA6G293500, AALP_AA6G294200, AALP_AA6G294400, AALP_AA6G304600, AALP_AA6G309100, AALP_AA6G309200, AALP_AA6G309800, AALP_AA6G311100, AALP_AA6G312700, AALP_AA6G317200, AALP_AA6G322000, AALP_AA6G327600, AALP_AA6G331200, AALP_AA6G336200, AALP_AA6G336800, AALP_AA6G342400, AALP_AA6G342900,
AALP_AA6G344200, AALP_AA6G344700, AALP_AA6G345500, AALP_AA6G346900, AALP_AA6G348900, AALP_AA6G350400, AALP_AA6G351000, AALP_AA6G354100, AALP_AA6G357800, AALP_AA6G358900, AALP_AA7G007900, AALP_AA7G008400, AALP_AA7G008500, AALP_AA7G011200, AALP_AA7G012800, AALP_AA7G013700, AALP_AA7G014800, AALP_AA7G018400, AALP_AA7G020900, AALP_AA7G021900, AALP_AA7G022500, AALP_AA7G023100, AALP_AA7G023400, AALP_AA7G023800, AALP_AA7G025500,
AALP_AA7G028100, AALP_AA7G031300, AALP_AA7G033600, AALP_AA7G033900, AALP_AA7G034400, AALP_AA7G038300, AALP_AA7G040000, AALP_AA7G040100, AALP_AA7G041700, AALP_AA7G051000, AALP_AA7G052600, AALP_AA7G061000, AALP_AA7G061100, AALP_AA7G061800, AALP_AA7G064600, AALP_AA7G074700, AALP_AA7G076200, AALP_AA7G077900, AALP_AA7G082300, AALP_AA7G092400, AALP_AA7G095900, AALP_AA7G101300, AALP_AA7G112100, AALP_AA7G112800, AALP_AA7G121100,
AALP_AA7G121200, AALP_AA7G125500, AALP_AA7G125700, AALP_AA7G128100, AALP_AA7G136500, AALP_AA7G137100, AALP_AA7G137500, AALP_AA7G139000, AALP_AA7G147700, AALP_AA7G151000, AALP_AA7G152300, AALP_AA7G154400, AALP_AA7G159400, AALP_AA7G161400, AALP_AA7G161700, AALP_AA7G167100, AALP_AA7G170000, AALP_AA7G176900, AALP_AA7G179800, AALP_AA7G188200, AALP_AA7G190300, AALP_AA7G190500, AALP_AA7G190800, AALP_AA7G193500, AALP_AA7G194500,
AALP_AA7G198100, AALP_AA7G199500, AALP_AA7G199800, AALP_AA7G201800, AALP_AA7G209300, AALP_AA7G211500, AALP_AA7G212000, AALP_AA7G217900, AALP_AA7G225900, AALP_AA7G227200, AALP_AA7G229800, AALP_AA7G235200, AALP_AA7G239400, AALP_AA7G242400, AALP_AA7G248000, AALP_AA7G250100, AALP_AA7G255200, AALP_AA7G261800, AALP_AA7G265900, AALP_AA7G270500, AALP_AA7G271500, AALP_AA7G271800, AALP_AA7G274600, AALP_AA7G276500, AALP_AA7G278400,
AALP_AA8G003500, AALP_AA8G008400, AALP_AA8G010500, AALP_AA8G013100, AALP_AA8G018000, AALP_AA8G018300, AALP_AA8G022900, AALP_AA8G027500, AALP_AA8G028200, AALP_AA8G033000, AALP_AA8G035400, AALP_AA8G036300, AALP_AA8G036600, AALP_AA8G036700, AALP_AA8G053100, AALP_AA8G054200, AALP_AA8G054800, AALP_AA8G056500, AALP_AA8G059600, AALP_AA8G061900, AALP_AA8G062700, AALP_AA8G071500, AALP_AA8G072700, AALP_AA8G074900, AALP_AA8G075000,
AALP_AA8G078800, AALP_AA8G078900, AALP_AA8G081200, AALP_AA8G081600, AALP_AA8G083000, AALP_AA8G084400, AALP_AA8G084500, AALP_AA8G085200, AALP_AA8G091700, AALP_AA8G093000, AALP_AA8G109900, AALP_AA8G112200, AALP_AA8G114200, AALP_AA8G117700, AALP_AA8G118800, AALP_AA8G119100, AALP_AA8G122200, AALP_AA8G122300, AALP_AA8G123500, AALP_AA8G125400, AALP_AA8G128800, AALP_AA8G129800, AALP_AA8G133200, AALP_AA8G134800, AALP_AA8G134900,
AALP_AA8G135000, AALP_AA8G136300, AALP_AA8G136800, AALP_AA8G137700, AALP_AA8G141000, AALP_AA8G141600, AALP_AA8G146800, AALP_AA8G158900, AALP_AA8G159000, AALP_AA8G159700, AALP_AA8G167400, AALP_AA8G167600, AALP_AA8G179200, AALP_AA8G179300, AALP_AA8G182600, AALP_AA8G186600, AALP_AA8G190900, AALP_AA8G191100, AALP_AA8G194500, AALP_AA8G198300, AALP_AA8G200600, AALP_AA8G205200, AALP_AA8G214200, AALP_AA8G219800, AALP_AA8G223100,
AALP_AA8G229200, AALP_AA8G229500, AALP_AA8G231700, AALP_AA8G232000, AALP_AA8G232300, AALP_AA8G232700, AALP_AA8G233700, AALP_AA8G235100, AALP_AA8G237200, AALP_AA8G240600, AALP_AA8G249500, AALP_AA8G252000, AALP_AA8G252100, AALP_AA8G255400, AALP_AA8G256500, AALP_AA8G268100, AALP_AA8G269300, AALP_AA8G279700, AALP_AA8G280800, AALP_AA8G283700, AALP_AA8G283800, AALP_AA8G285400, AALP_AA8G285500, AALP_AA8G288900, AALP_AA8G290400,
AALP_AA8G290500, AALP_AA8G294200, AALP_AA8G295300, AALP_AA8G297600, AALP_AA8G303000, AALP_AA8G309400, AALP_AA8G310100, AALP_AA8G311700, AALP_AA8G312600, AALP_AA8G314400, AALP_AA8G316800, AALP_AA8G317500, AALP_AA8G319200, AALP_AA8G319700, AALP_AA8G320800, AALP_AA8G333800, AALP_AA8G337400, AALP_AA8G338800, AALP_AA8G344400, AALP_AA8G346300, AALP_AA8G346500, AALP_AA8G346800, AALP_AA8G346900, AALP_AA8G348100, AALP_AA8G351300,
AALP_AA8G355200, AALP_AA8G356500, AALP_AA8G357700, AALP_AA8G359200, AALP_AA8G364000, AALP_AA8G364100, AALP_AA8G364600, AALP_AA8G366800, AALP_AA8G369400, AALP_AA8G375000, AALP_AA8G377200, AALP_AA8G392300, AALP_AA8G397600, AALP_AA8G397800, AALP_AA8G398900, AALP_AA8G399400, AALP_AA8G400200, AALP_AA8G403900, AALP_AA8G405800, AALP_AA8G407900, AALP_AA8G415000, AALP_AA8G419800, AALP_AA8G419900, AALP_AA8G423700, AALP_AA8G425900,
AALP_AA8G426900, AALP_AA8G427300, AALP_AA8G433900, AALP_AA8G436900, AALP_AA8G439200, AALP_AA8G439700, AALP_AA8G442400, AALP_AA8G448800, AALP_AA8G448900, AALP_AA8G450400, AALP_AA8G460500, AALP_AA8G461800, AALP_AA8G463400, AALP_AA8G465800, AALP_AA8G474100, AALP_AA8G476400, AALP_AA8G476800, AALP_AA8G476900, AALP_AA8G477200, AALP_AA8G477300, AALP_AA8G477400, AALP_AA8G479000, AALP_AA8G481900, AALP_AA8G484800, AALP_AA8G488600,
AALP_AA8G489800, AALP_AA8G491100, AALP_AA8G499300, AALP_AA8G509100, AALP_AA8G512800, AALP_AA8G512900, AALP_AA8G516100, AALP_AAs39075U000100, AALP_AAs39140U000300, AALP_AAs39140U000600, AALP_AAs39777U000100, AALP_AAs40312U000100, AALP_AAs40503U000300, AALP_AAs40874U000100, AALP_AAs40938U000100, AALP_AAs42001U000100, AALP_AAs42556U000700, AALP_AAs42556U000800, AALP_AAs42871U000100, AALP_AAs44256U000300, AALP_AAs44589U000300, AALP_AAs44809U000200, AALP_AAs44809U000300, AALP_AAs45079U000100, AALP_AAs46448U000300,
AALP_AAs46609U000100, AALP_AAs47043U000300, AALP_AAs47157U000400, AALP_AAs47945U000100, AALP_AAs47945U000300, AALP_AAs48726U000100, AALP_AAs48852U000100, AALP_AAs49008U000100, AALP_AAs49748U000100, AALP_AAs50253U000700, AALP_AAs50253U001300, AALP_AAs50914U000100, AALP_AAs51708U000100, AALP_AAs51733U000100, AALP_AAs53679U000100, AALP_AAs55026U000200, AALP_AAs55026U000400, AALP_AAs55026U000500, AALP_AAs55131U000100, AALP_AAs55560U000700, AALP_AAs56901U000700, AALP_AAs57530U000200, AALP_AAs57597U000300, AALP_AAs57907U000300, AALP_AAs59055U000100,
AALP_AAs59243U000100, AALP_AAs59328U000100, AALP_AAs59531U000100, AALP_AAs59600U000300, AALP_AAs59668U000100, AALP_AAs59669U000100, AALP_AAs59884U000100, AALP_AAs60093U000200, AALP_AAs60910U000600, AALP_AAs61551U000100, AALP_AAs61759U000100, AALP_AAs61764U000100, AALP_AAs62323U000100, AALP_AAs62378U000100, AALP_AAs62447U000100, AALP_AAs62505U000100, AALP_AAs62987U000100, AALP_AAs63068U000100, AALP_AAs63080U000200, AALP_AAs63262U000100, AALP_AAs63573U000200, AALP_AAs64104U000500, AALP_AAs64104U000900, AALP_AAs64348U000100, AALP_AAs65069U000100,
AALP_AAs65522U000100, AALP_AAs65529U000200, AALP_AAs65677U000100, AALP_AAs65934U000400, AALP_AAs65934U001200, AALP_AAs66093U000100, AALP_AAs66747U000900, AALP_AAs66747U002000, AALP_AAs66939U000100, AALP_AAs67532U001400, AALP_AAs67539U000500, AALP_AAs67608U000100, AALP_AAs67613U000100, AALP_AAs67921U000100, AALP_AAs67921U000200, AALP_AAs68065U000100, AALP_AAs68104U000100, AALP_AAs68418U000100, AALP_AAs69126U000100, AALP_AAs69130U000100, AALP_AAs70636U001300, AALP_AAs71350U000100, AALP_AAs72355U000500, AALP_AAs72355U000600, AALP_AAs72716U000200,
AALP_AAs74635U000800, AALP_AAs74890U000100, AALP_AAs74908U000200, AALP_AAs74908U000300, AALP_AAs75074U000100, LIP1P
